Organism: Grallaria varia. Proteins placed by automatic annotation (unreviewed entries).

Sub-pathway: glutathione from L-cysteine and L-glutamate
Step 1 of 2: glutamate--cysteine ligase (EC 6.3.2.2). Genes: Gclc (GRAVAR_R02502, A0A7K9AAA5)
  L-cysteine + L-glutamate + ATP = gamma-L-glutamyl-L-cysteine + ADP + phosphate + H(+) [RHEA:13285]
Step 2 of 2: glutathione synthase (EC 6.3.2.3). Genes: Gss (GRAVAR_R09355, A0A7K9A1W8)
  gamma-L-glutamyl-L-cysteine + glycine + ATP = glutathione + ADP + phosphate + H(+) [RHEA:13557]
  gamma-L-glutamyl-(2S)-2-aminobutanoate + glycine + ATP = ophthalmate + ADP + phosphate + H(+) [RHEA:72075]

Not placed at a step:
Other members. Genes: Gclm (GRAVAR_R05972, A0A7K9A878)

Pathway: glutathione biosynthesis (sulfur metabolism) in Grallaria varia.
